Organism: Ananas comosus
Source: PlantRegMap (part 3 of 3)
Method: promoter scan with the factor's binding motif, no further support

Genes with the motif in their promoter, continued:
Aco017745, Aco017747, Aco017748, Aco017753, Aco017754, Aco017761, Aco017763, Aco017765, Aco017766, Aco017774, Aco017779, Aco017780, Aco017788, Aco017791, Aco017792, Aco017798, Aco017803, Aco017805, Aco017806, Aco017807, Aco017808, Aco017810, Aco017813, Aco017816, Aco017817,
Aco017818, Aco017822, Aco017824, Aco017825, Aco017828, Aco017829, Aco017830, Aco017831, Aco017834, Aco017836, Aco017837, Aco017838, Aco017847, Aco017848, Aco017858, Aco017867, Aco017869, Aco017873, Aco017874, Aco017877, Aco017880, Aco017898, Aco017901, Aco017903, Aco017911,
Aco017912, Aco017925, Aco017933, Aco017935, Aco017937, Aco017939, Aco017940, Aco017944, Aco017950, Aco017951, Aco017957, Aco017958, Aco017959, Aco017962, Aco017967, Aco017969, Aco017977, Aco017978, Aco017979, Aco017981, Aco017985, Aco017986, Aco017988, Aco017990, Aco017994,
Aco018001, Aco018002, Aco018006, Aco018007, Aco018010, Aco018011, Aco018017, Aco018022, Aco018023, Aco018026, Aco018029, Aco018031, Aco018038, Aco018043, Aco018046, Aco018049, Aco018059, Aco018063, Aco018064, Aco018065, Aco018069, Aco018079, Aco018081, Aco018082, Aco018085,
Aco018086, Aco018088, Aco018089, Aco018092, Aco018095, Aco018106, Aco018111, Aco018112, Aco018113, Aco018115, Aco018118, Aco018121, Aco018128, Aco018142, Aco018143, Aco018144, Aco018148, Aco018149, Aco018150, Aco018151, Aco018153, Aco018154, Aco018156, Aco018157, Aco018158,
Aco018160, Aco018166, Aco018173, Aco018176, Aco018178, Aco018180, Aco018183, Aco018184, Aco018185, Aco018198, Aco018204, Aco018208, Aco018211, Aco018213, Aco018216, Aco018218, Aco018220, Aco018224, Aco018225, Aco018229, Aco018231, Aco018237, Aco018238, Aco018240, Aco018242,
Aco018250, Aco018252, Aco018259, Aco018262, Aco018266, Aco018271, Aco018284, Aco018286, Aco018287, Aco018299, Aco018320, Aco018327, Aco018329, Aco018344, Aco018346, Aco018348, Aco018352, Aco018354, Aco018355, Aco018357, Aco018358, Aco018378, Aco018379, Aco018380, Aco018382,
Aco018384, Aco018392, Aco018396, Aco018403, Aco018414, Aco018417, Aco018418, Aco018424, Aco018425, Aco018432, Aco018435, Aco018436, Aco018438, Aco018439, Aco018440, Aco018453, Aco018454, Aco018456, Aco018457, Aco018460, Aco018475, Aco018478, Aco018482, Aco018489, Aco018494,
Aco018501, Aco018506, Aco018512, Aco018513, Aco018518, Aco018519, Aco018523, Aco018527, Aco018528, Aco018531, Aco018536, Aco018537, Aco018538, Aco018540, Aco018547, Aco018548, Aco018554, Aco018558, Aco018564, Aco018566, Aco018569, Aco018571, Aco018591, Aco018592, Aco018593,
Aco018595, Aco018598, Aco018605, Aco018606, Aco018608, Aco018614, Aco018618, Aco018623, Aco018629, Aco018630, Aco018631, Aco018639, Aco018641, Aco018644, Aco018645, Aco018648, Aco018653, Aco018657, Aco018665, Aco018669, Aco018672, Aco018678, Aco018691, Aco018696, Aco018697,
Aco018699, Aco018703, Aco018705, Aco018706, Aco018714, Aco018718, Aco018720, Aco018722, Aco018734, Aco018754, Aco018755, Aco018756, Aco018782, Aco018785, Aco018795, Aco018799, Aco018808, Aco018810, Aco018812, Aco018813, Aco018816, Aco018817, Aco018829, Aco018830, Aco018850,
Aco018851, Aco018853, Aco018855, Aco018861, Aco018862, Aco018863, Aco018864, Aco018871, Aco018872, Aco018875, Aco018876, Aco018877, Aco018880, Aco018882, Aco018888, Aco018894, Aco018897, Aco018899, Aco018904, Aco018905, Aco018906, Aco018909, Aco018910, Aco018915, Aco018916,
Aco018918, Aco018924, Aco018937, Aco018951, Aco018953, Aco018954, Aco018959, Aco018962, Aco018980, Aco018989, Aco018992, Aco018998, Aco018999, Aco019003, Aco019012, Aco019019, Aco019020, Aco019023, Aco019024, Aco019031, Aco019035, Aco019036, Aco019039, Aco019045, Aco019049,
Aco019050, Aco019052, Aco019054, Aco019055, Aco019056, Aco019060, Aco019064, Aco019067, Aco019076, Aco019077, Aco019078, Aco019086, Aco019090, Aco019093, Aco019096, Aco019103, Aco019105, Aco019108, Aco019112, Aco019115, Aco019116, Aco019118, Aco019154, Aco019195, Aco019196,
Aco019199, Aco019200, Aco019202, Aco019205, Aco019207, Aco019209, Aco019214, Aco019230, Aco019232, Aco019236, Aco019237, Aco019240, Aco019255, Aco019259, Aco019260, Aco019280, Aco019290, Aco019294, Aco019297, Aco019299, Aco019302, Aco019309, Aco019310, Aco019312, Aco019313,
Aco019317, Aco019324, Aco019328, Aco019334, Aco019335, Aco019345, Aco019347, Aco019350, Aco019359, Aco019360, Aco019363, Aco019364, Aco019367, Aco019368, Aco019369, Aco019370, Aco019376, Aco019377, Aco019379, Aco019381, Aco019382, Aco019383, Aco019387, Aco019395, Aco019397,
Aco019401, Aco019411, Aco019413, Aco019420, Aco019421, Aco019435, Aco019438, Aco019450, Aco019456, Aco019462, Aco019465, Aco019466, Aco019467, Aco019469, Aco019477, Aco019479, Aco019482, Aco019483, Aco019486, Aco019501, Aco019511, Aco019517, Aco019522, Aco019523, Aco019525,
Aco019526, Aco019529, Aco019532, Aco019534, Aco019537, Aco019538, Aco019542, Aco019544, Aco019546, Aco019548, Aco019549, Aco019553, Aco019554, Aco019556, Aco019560, Aco019563, Aco019564, Aco019573, Aco019577, Aco019579, Aco019590, Aco019595, Aco019601, Aco019615, Aco019619,
Aco019620, Aco019626, Aco019628, Aco019629, Aco019637, Aco019644, Aco019646, Aco019657, Aco019676, Aco019685, Aco019686, Aco019689, Aco019690, Aco019691, Aco019693, Aco019697, Aco019698, Aco019701, Aco019702, Aco019703, Aco019711, Aco019719, Aco019720, Aco019733, Aco019735,
Aco019745, Aco019769, Aco019772, Aco019776, Aco019778, Aco019785, Aco019788, Aco019790, Aco019792, Aco019794, Aco019807, Aco019821, Aco019826, Aco019827, Aco019829, Aco019834, Aco019852, Aco019856, Aco019861, Aco019862, Aco019864, Aco019865, Aco019871, Aco019874, Aco019878,
Aco019879, Aco019881, Aco019885, Aco019900, Aco019901, Aco019908, Aco019916, Aco019931, Aco019936, Aco019942, Aco019945, Aco019946, Aco019947, Aco019959, Aco019972, Aco019974, Aco019990, Aco019991, Aco019992, Aco020014, Aco020025, Aco020049, Aco020050, Aco020056, Aco020057,
Aco020067, Aco020073, Aco020075, Aco020076, Aco020087, Aco020089, Aco020092, Aco020097, Aco020100, Aco020101, Aco020102, Aco020115, Aco020120, Aco020121, Aco020124, Aco020127, Aco020137, Aco020138, Aco020149, Aco020151, Aco020155, Aco020157, Aco020179, Aco020181, Aco020214,
Aco020215, Aco020224, Aco020251, Aco020258, Aco020262, Aco020270, Aco020271, Aco020278, Aco020279, Aco020280, Aco020290, Aco020297, Aco020303, Aco020304, Aco020309, Aco020317, Aco020320, Aco020329, Aco020330, Aco020331, Aco020338, Aco020339, Aco020340, Aco020341, Aco020359,
Aco020360, Aco020362, Aco020363, Aco020370, Aco020382, Aco020390, Aco020397, Aco020398, Aco020404, Aco020405, Aco020407, Aco020409, Aco020411, Aco020413, Aco020424, Aco020425, Aco020429, Aco020448, Aco020475, Aco020476, Aco020483, Aco020484, Aco020493, Aco020495, Aco020499,
Aco020504, Aco020508, Aco020509, Aco020513, Aco020514, Aco020522, Aco020527, Aco020528, Aco020531, Aco020535, Aco020542, Aco020547, Aco020556, Aco020558, Aco020561, Aco020565, Aco020569, Aco020579, Aco020586, Aco020588, Aco020596, Aco020601, Aco020611, Aco020613, Aco020616,
Aco020617, Aco020618, Aco020621, Aco020627, Aco020630, Aco020631, Aco020633, Aco020654, Aco020655, Aco020656, Aco020667, Aco020679, Aco020680, Aco020681, Aco020718, Aco020728, Aco020730, Aco020736, Aco020737, Aco020744, Aco020747, Aco020752, Aco020766, Aco020770, Aco020777,
Aco020782, Aco020789, Aco020805, Aco020806, Aco020808, Aco020812, Aco020820, Aco020835, Aco020843, Aco020845, Aco020847, Aco020865, Aco020877, Aco020879, Aco020894, Aco020895, Aco020897, Aco020898, Aco020901, Aco020908, Aco020912, Aco020917, Aco020922, Aco020926, Aco020930,
Aco020932, Aco020941, Aco020942, Aco020947, Aco020958, Aco020968, Aco020971, Aco020974, Aco020984, Aco020997, Aco021007, Aco021008, Aco021016, Aco021021, Aco021022, Aco021031, Aco021040, Aco021042, Aco021043, Aco021047, Aco021064, Aco021069, Aco021082, Aco021099, Aco021100,
Aco021101, Aco021106, Aco021109, Aco021114, Aco021117, Aco021124, Aco021128, Aco021129, Aco021130, Aco021134, Aco021135, Aco021142, Aco021148, Aco021153, Aco021160, Aco021165, Aco021172, Aco021189, Aco021201, Aco021210, Aco021215, Aco021231, Aco021242, Aco021246, Aco021247,
Aco021249, Aco021251, Aco021265, Aco021275, Aco021276, Aco021279, Aco021282, Aco021290, Aco021291, Aco021293, Aco021299, Aco021300, Aco021302, Aco021307, Aco021309, Aco021313, Aco021317, Aco021318, Aco021320, Aco021321, Aco021322, Aco021324, Aco021326, Aco021332, Aco021335,
Aco021340, Aco021352, Aco021356, Aco021375, Aco021377, Aco021378, Aco021382, Aco021383, Aco021386, Aco021389, Aco021395, Aco021405, Aco021407, Aco021413, Aco021414, Aco021417, Aco021422, Aco021428, Aco021443, Aco021449, Aco021470, Aco021476, Aco021483, Aco021484, Aco021488,
Aco021495, Aco021508, Aco021511, Aco021514, Aco021515, Aco021518, Aco021520, Aco021526, Aco021528, Aco021534, Aco021537, Aco021538, Aco021543, Aco021549, Aco021553, Aco021558, Aco021560, Aco021562, Aco021572, Aco021576, Aco021582, Aco021584, Aco021595, Aco021596, Aco021612,
Aco021627, Aco021628, Aco021633, Aco021635, Aco021653, Aco021658, Aco021659, Aco021663, Aco021664, Aco021668, Aco021677, Aco021683, Aco021709, Aco021725, Aco021748, Aco021749, Aco021752, Aco021758, Aco021759, Aco021762, Aco021763, Aco021767, Aco021769, Aco021772, Aco021774,
Aco021778, Aco021779, Aco021781, Aco021796, Aco021801, Aco021806, Aco021810, Aco021814, Aco021826, Aco021828, Aco021832, Aco021836, Aco021839, Aco021848, Aco021852, Aco021854, Aco021856, Aco021866, Aco021874, Aco021908, Aco021915, Aco021926, Aco021927, Aco021932, Aco021935,
Aco021945, Aco021965, Aco021974, Aco021975, Aco021976, Aco021978, Aco021980, Aco021989, Aco022001, Aco022003, Aco022013, Aco022017, Aco022019, Aco022024, Aco022039, Aco022051, Aco022054, Aco022061, Aco022062, Aco022063, Aco022072, Aco022073, Aco022075, Aco022076, Aco022077,
Aco022085, Aco022088, Aco022095, Aco022105, Aco022108, Aco022109, Aco022113, Aco022114, Aco022136, Aco022143, Aco022147, Aco022151, Aco022153, Aco022156, Aco022159, Aco022162, Aco022164, Aco022166, Aco022172, Aco022176, Aco022179, Aco022193, Aco022196, Aco022198, Aco022206,
Aco022207, Aco022220, Aco022221, Aco022245, Aco022247, Aco022254, Aco022274, Aco022276, Aco022278, Aco022283, Aco022286, Aco022288, Aco022290, Aco022297, Aco022300, Aco022303, Aco022305, Aco022308, Aco022322, Aco022325, Aco022326, Aco022328, Aco022351, Aco022363, Aco022383,
Aco022390, Aco022393, Aco022394, Aco022397, Aco022407, Aco022414, Aco022442, Aco022454, Aco022472, Aco022474, Aco022475, Aco022480, Aco022495, Aco022496, Aco022500, Aco022501, Aco022507, Aco022509, Aco022511, Aco022514, Aco022516, Aco022517, Aco022519, Aco022538, Aco022543,
Aco022552, Aco022558, Aco022559, Aco022563, Aco022566, Aco022569, Aco022591, Aco022602, Aco022604, Aco022627, Aco022634, Aco022639, Aco022646, Aco022649, Aco022654, Aco022655, Aco022664, Aco022668, Aco022675, Aco022681, Aco022683, Aco022690, Aco022692, Aco022693, Aco022694,
Aco022701, Aco022704, Aco022707, Aco022722, Aco022723, Aco022735, Aco022736, Aco022738, Aco022742, Aco022746, Aco022747, Aco022750, Aco022753, Aco022755, Aco022759, Aco022762, Aco022767, Aco022770, Aco022775, Aco022777, Aco022779, Aco022795, Aco022809, Aco022810, Aco022813,
Aco022823, Aco022838, Aco022847, Aco022851, Aco022861, Aco022863, Aco022864, Aco022869, Aco022871, Aco022877, Aco022880, Aco022909, Aco022910, Aco022918, Aco022920, Aco022921, Aco022930, Aco022940, Aco022941, Aco022954, Aco022957, Aco022958, Aco022963, Aco022969, Aco022973,
Aco022976, Aco022981, Aco023003, Aco023004, Aco023006, Aco023009, Aco023023, Aco023025, Aco023035, Aco023039, Aco023042, Aco023044, Aco023053, Aco023061, Aco023065, Aco023085, Aco023086, Aco023088, Aco023096, Aco023106, Aco023107, Aco023110, Aco023111, Aco023118, Aco023119,
Aco023125, Aco023126, Aco023128, Aco023130, Aco023132, Aco023133, Aco023141, Aco023142, Aco023147, Aco023151, Aco023158, Aco023165, Aco023175, Aco023183, Aco023184, Aco023188, Aco023195, Aco023196, Aco023204, Aco023207, Aco023222, Aco023225, Aco023227, Aco023241, Aco023260,
Aco023264, Aco023269, Aco023272, Aco023275, Aco023279, Aco023282, Aco023283, Aco023288, Aco023289, Aco023293, Aco023294, Aco023310, Aco023323, Aco023328, Aco023331, Aco023348, Aco023363, Aco023369, Aco023400, Aco023401, Aco023418, Aco023423, Aco023425, Aco023427, Aco023430,
Aco023433, Aco023451, Aco023453, Aco023474, Aco023477, Aco023482, Aco023493, Aco023501, Aco023505, Aco023509, Aco023513, Aco023514, Aco023518, Aco023525, Aco023545, Aco023550, Aco023561, Aco023564, Aco023565, Aco023568, Aco023574, Aco023597, Aco023598, Aco023599, Aco023600,
Aco023605, Aco023610, Aco023618, Aco023639, Aco023640, Aco023648, Aco023654, Aco023656, Aco023683, Aco023685, Aco023689, Aco023695, Aco023702, Aco023705, Aco023731, Aco023741, Aco023748, Aco023778, Aco023780, Aco023785, Aco023790, Aco023794, Aco023799, Aco023811, Aco023813,
Aco023820, Aco023824, Aco023847, Aco023853, Aco023854, Aco023857, Aco023859, Aco023861, Aco023864, Aco023865, Aco023866, Aco023873, Aco023878, Aco023890, Aco023894, Aco023899, Aco023917, Aco023939, Aco023945, Aco023947, Aco023957, Aco023960, Aco023961, Aco023962, Aco023973,
Aco023982, Aco023988, Aco023989, Aco023993, Aco024003, Aco024006, Aco024015, Aco024018, Aco024021, Aco024022, Aco024023, Aco024027, Aco024031, Aco024033, Aco024034, Aco024054, Aco024062, Aco024065, Aco024066, Aco024070, Aco024078, Aco024079, Aco024090, Aco024093, Aco024097,
Aco024103, Aco024108, Aco024109, Aco024112, Aco024115, Aco024123, Aco024126, Aco024128, Aco024134, Aco024138, Aco024139, Aco024142, Aco024143, Aco024148, Aco024150, Aco024151, Aco024154, Aco024175, Aco024186, Aco024187, Aco024190, Aco024202, Aco024205, Aco024206, Aco024207,
Aco024209, Aco024219, Aco024221, Aco024230, Aco024234, Aco024240, Aco024242, Aco024244, Aco024245, Aco024247, Aco024250, Aco024252, Aco024254, Aco024257, Aco024260, Aco024262, Aco024266, Aco024269, Aco024270, Aco024276, Aco024292, Aco024296, Aco024316, Aco024327, Aco024330,
Aco024332, Aco024334, Aco024340, Aco024343, Aco024353, Aco024354, Aco024364, Aco024367, Aco024375, Aco024376, Aco024386, Aco024395, Aco024399, Aco024411, Aco024424, Aco024428, Aco024437, Aco024439, Aco024443, Aco024446, Aco024457, Aco024458, Aco024461, Aco024462, Aco024463,
Aco024466, Aco024481, Aco024491, Aco024495, Aco024509, Aco024523, Aco024527, Aco024530, Aco024544, Aco024549, Aco024555, Aco024560, Aco024565, Aco024567, Aco024571, Aco024586, Aco024594, Aco024595, Aco024613, Aco024631, Aco024633, Aco024636, Aco024638, Aco024640, Aco024645,
Aco024651, Aco024663, Aco024667, Aco024669, Aco024670, Aco024672, Aco024673, Aco024679, Aco024684, Aco024687, Aco024697, Aco024702, Aco024703, Aco024704, Aco024722, Aco024725, Aco024729, Aco024738, Aco024741, Aco024743, Aco024753, Aco024755, Aco024766, Aco024775, Aco024776,
Aco024785, Aco024808, Aco024813, Aco024814, Aco024845, Aco024847, Aco024853, Aco024860, Aco024865, Aco024874, Aco024877, Aco024878, Aco024897, Aco024911, Aco024914, Aco024920, Aco024929, Aco024953, Aco024959, Aco024965, Aco024976, Aco024984, Aco024992, Aco024995, Aco024996,
Aco025004, Aco025011, Aco025022, Aco025024, Aco025032, Aco025048, Aco025050, Aco025055, Aco025066, Aco025072, Aco025078, Aco025080, Aco025081, Aco025087, Aco025088, Aco025090, Aco025107, Aco025111, Aco025114, Aco025116, Aco025118, Aco025131, Aco025133, Aco025138, Aco025142,
Aco025155, Aco025157, Aco025165, Aco025166, Aco025193, Aco025228, Aco025232, Aco025248, Aco025253, Aco025261, Aco025262, Aco025271, Aco025289, Aco025306, Aco025308, Aco025309, Aco025313, Aco025316, Aco025322, Aco025328, Aco025339, Aco025345, Aco025362, Aco025366, Aco025367,
Aco025377, Aco025392, Aco025394, Aco025401, Aco025405, Aco025407, Aco025417, Aco025420, Aco025422, Aco025423, Aco025425, Aco025438, Aco025441, Aco025462, Aco025467, Aco025495, Aco025499, Aco025505, Aco025506, Aco025518, Aco025522, Aco025523, Aco025525, Aco025533, Aco025549,
Aco025554, Aco025555, Aco025561, Aco025569, Aco025575, Aco025579, Aco025589, Aco025600, Aco025610, Aco025619, Aco025625, Aco025646, Aco025692, Aco025694, Aco025706, Aco025710, Aco025720, Aco025723, Aco025725, Aco025746, Aco025754, Aco025755, Aco025769, Aco025777, Aco025780,
Aco025785, Aco025794, Aco025797, Aco025799, Aco025800, Aco025801, Aco025805, Aco025806, Aco025808, Aco025810, Aco025814, Aco025819, Aco025822, Aco025831, Aco025834, Aco025839, Aco025845, Aco025847, Aco025864, Aco025872, Aco025874, Aco025878, Aco025893, Aco025907, Aco025910,
Aco025911, Aco025912, Aco025931, Aco025933, Aco025972, Aco025974, Aco025982, Aco025983, Aco026000, Aco026009, Aco026011, Aco026014, Aco026019, Aco026054, Aco026058, Aco026063, Aco026081, Aco026101, Aco026103, Aco026106, Aco026107, Aco026118, Aco026133, Aco026137, Aco026138,
Aco026142, Aco026149, Aco026161, Aco026167, Aco026181, Aco026193, Aco026200, Aco026203, Aco026211, Aco026217, Aco026223, Aco026225, Aco026226, Aco026232, Aco026244, Aco026249, Aco026261, Aco026262, Aco026263, Aco026277, Aco026288, Aco026304, Aco026310, Aco026312, Aco026322,
Aco026340, Aco026346, Aco026350, Aco026353, Aco026399, Aco026408, Aco026413, Aco026432, Aco026435, Aco026441, Aco026445, Aco026447, Aco026448, Aco026472, Aco026496, Aco026497, Aco026504, Aco026527, Aco026529, Aco026530, Aco026531, Aco026534, Aco026541, Aco026549, Aco026569,
Aco026573, Aco026579, Aco026583, Aco026587, Aco026592, Aco026618, Aco026620, Aco026621, Aco026628, Aco026629, Aco026630, Aco026633, Aco026636, Aco026644, Aco026656, Aco026657, Aco026661, Aco026670, Aco026675, Aco026679, Aco026680, Aco026681, Aco026691, Aco026696, Aco026698,
Aco026709, Aco026719, Aco026724, Aco026733, Aco026736, Aco026737, Aco026746, Aco026775, Aco026785, Aco026794, Aco026798, Aco026805, Aco026808, Aco026861, Aco026864, Aco026868, Aco026872, Aco026873, Aco026886, Aco026888, Aco026890, Aco026893, Aco026896, Aco026899, Aco026900,
Aco026904, Aco026919, Aco026928, Aco026929, Aco026942, Aco026948, Aco026951, Aco026956, Aco026959, Aco026962, Aco026964, Aco026980, Aco026994, Aco026996, Aco026999, Aco027005, Aco027011, Aco027022, Aco027034, Aco027040, Aco027043, Aco027060, Aco027061, Aco027067, Aco027070,
Aco027086, Aco027087, Aco027115, Aco027121, Aco027128, Aco027137, Aco027156, Aco027165, Aco027168, Aco027170, Aco027193, Aco027218, Aco027248, Aco027259, Aco027261, Aco027262, Aco027278, Aco027283, Aco027310, Aco027311, Aco027346, Aco027351, Aco027352, Aco027356, Aco027359,
Aco027360, Aco027370, Aco027397, Aco027399, Aco027412, Aco027413, Aco027415, Aco027420, Aco027421, Aco027422, Aco027424, Aco027425, Aco027430, Aco027437, Aco027440, Aco027462, Aco027466, Aco027467, Aco027471, Aco027477, Aco027482, Aco027490, Aco027500, Aco027504, Aco027508,
Aco027545, Aco027570, Aco027571, Aco027575, Aco027578, Aco027579, Aco027583, Aco027593, Aco027611, Aco027617, Aco027638, Aco027643, Aco027647, Aco027652, Aco027659, Aco027660, Aco027662, Aco027674, Aco027680, Aco027694, Aco027703, Aco027707, Aco027716, Aco027719, Aco027725,
Aco027747, Aco027751, Aco027755, Aco027759, Aco027760, Aco027766, Aco027768, Aco027807, Aco027810, Aco027815, Aco027827, Aco027842, Aco027845, Aco027854, Aco027862, Aco027864, Aco027869, Aco027872, Aco027874, Aco027877, Aco027890, Aco027891, Aco027892, Aco027897, Aco027901,
Aco027904, Aco027927, Aco027945, Aco027947, Aco027959, Aco027964, Aco027974, Aco027975, Aco027977, Aco027981, Aco027982, Aco027994, Aco028000, Aco028001, Aco028003, Aco028004, Aco028005, Aco028020, Aco028023, Aco028029, Aco028038, Aco028068, Aco028069, Aco028084, Aco028096,
Aco028116, Aco028135, Aco028138, Aco028158, Aco028159, Aco028183, Aco028185, Aco028187, Aco028220, Aco028222, Aco028248, Aco028249, Aco028263, Aco028264, Aco028288, Aco028295, Aco028299, Aco028302, Aco028303, Aco028306, Aco028307, Aco028308, Aco028312, Aco028320, Aco028327,
Aco028328, Aco028329, Aco028330, Aco028336, Aco028341, Aco028348, Aco028349, Aco028353, Aco028372, Aco028373, Aco028386, Aco028387, Aco028390, Aco028413, Aco028438, Aco028442, Aco028456, Aco028477, Aco028478, Aco028480, Aco028484, Aco028513, Aco028549, Aco028554, Aco028555,
Aco028557, Aco028570, Aco028572, Aco028578, Aco028580, Aco028581, Aco028593, Aco028594, Aco028616, Aco028638, Aco028639, Aco028640, Aco028644, Aco028653, Aco028667, Aco028671, Aco028691, Aco028697, Aco028707, Aco028720, Aco028721, Aco028722, Aco028738, Aco028759, Aco028762,
Aco028778, Aco028780, Aco028782, Aco028786, Aco028790, Aco028822, Aco028825, Aco028840, Aco028850, Aco028851, Aco028855, Aco028863, Aco028868, Aco028871, Aco028873, Aco028880, Aco028887, Aco028888, Aco028893, Aco028897, Aco028922, Aco028933, Aco028949, Aco028950, Aco028952,
Aco028967, Aco028994, Aco029015, Aco029025, Aco029033, Aco029039, Aco029041, Aco029046, Aco029050, Aco029055, Aco029064, Aco029087, Aco029089, Aco029094, Aco029097, Aco029098, Aco029101, Aco029102, Aco029105, Aco029114, Aco029116, Aco029117, Aco029132, Aco029133, Aco029138,
Aco029139, Aco029147, Aco029150, Aco029151, Aco029153, Aco029156, Aco029163, Aco029164, Aco029171, Aco029172, Aco029175, Aco029182, Aco029183, Aco029188, Aco029190, Aco029197, Aco029201, Aco029248, Aco029254, Aco029255, Aco029258, Aco029259, Aco029260, Aco029277, Aco029298,
Aco029301, Aco029320, Aco029329, Aco029342, Aco029356, Aco029370, Aco029371, Aco029378, Aco029387, Aco029390, Aco029392, Aco029394, Aco029395, Aco029396, Aco029397, Aco029409, Aco029427, Aco029429, Aco029430, Aco029432, Aco029438, Aco029460, Aco029478, Aco029480, Aco029484,
Aco029494, Aco029498, Aco029502, Aco029508, Aco029513, Aco029516, Aco029518, Aco029519, Aco029520, Aco029531, Aco029534, Aco029538, Aco029550, Aco029553, Aco029558, Aco029563, Aco029566, Aco029567, Aco029575, Aco029586, Aco029587, Aco029616, Aco029619, Aco029620, Aco029622,
Aco029634, Aco029635, Aco029639, Aco029648, Aco029654, Aco029667, Aco029671, Aco029677, Aco029684, Aco029698, Aco029699, Aco029700, Aco029727, Aco029730, Aco029732, Aco029747, Aco029751, Aco029762, Aco029763, Aco029767, Aco029768, Aco029779, Aco029792, Aco029813, Aco029814,
Aco029817, Aco029821, Aco029830, Aco029831, Aco029832, Aco029848, Aco029854, Aco029855, Aco029859, Aco029864, Aco029871, Aco029878, Aco029879, Aco029882, Aco029894, Aco029897, Aco029918, Aco029923, Aco029929, Aco029935, Aco029937, Aco029939, Aco029942, Aco029944, Aco029957,
Aco029959, Aco029961, Aco029962, Aco029963, Aco029972, Aco029980, Aco030001, Aco030002, Aco030012, Aco030013, Aco030020, Aco030021, Aco030025, Aco030035, Aco030049, Aco030051, Aco030055, Aco030057, Aco030083, Aco030107, Aco030122, Aco030130, Aco030132, Aco030139, Aco030142,
Aco030146, Aco030165, Aco030191, Aco030199, Aco030222, Aco030223, Aco030235, Aco030249, Aco030259, Aco030260, Aco030264, Aco030273, Aco030281, Aco030283, Aco030284, Aco030298, Aco030300, Aco030304, Aco030319, Aco030323, Aco030334, Aco030335, Aco030336, Aco030341, Aco030343,
Aco030345, Aco030356, Aco030365, Aco030366, Aco030368, Aco030380, Aco030389, Aco030395, Aco030397, Aco030411, Aco030414, Aco030448, Aco030455, Aco030466, Aco030478, Aco030479, Aco030480, Aco030481, Aco030485, Aco030492, Aco030494, Aco030500, Aco030503, Aco030510, Aco030514,
Aco030515, Aco030517, Aco030526, Aco030527, Aco030537, Aco030545, Aco030571, Aco030593, Aco030608, Aco030618, Aco030626, Aco030632, Aco030659, Aco030668, Aco030674, Aco030680, Aco030687, Aco030697, Aco030705, Aco030709, Aco030715, Aco030719, Aco030721, Aco030726, Aco030730,
Aco030740, Aco030766, Aco030776, Aco030782, Aco030784, Aco030788, Aco030791, Aco030795, Aco030810, Aco030821, Aco030845, Aco030848, Aco030851, Aco030857, Aco030863, Aco030865, Aco030868, Aco030875, Aco030876, Aco030882, Aco030893, Aco030898, Aco030903, Aco030904, Aco030915,
Aco030953, Aco030954, Aco030955, Aco030956, Aco030979, Aco030982, Aco030990, Aco030997, Aco031016, Aco031020, Aco031021, Aco031045, Aco031046, Aco031060, Aco031094, Aco031099, Aco031100, Aco031118, Aco031121, Aco031128, Aco031135, Aco031152, Aco031156, Aco031157, Aco031159,
Aco031170, Aco031173, Aco031205, Aco031212, Aco031218, Aco031221, Aco031237, Aco031244, Aco031253, Aco031257, Aco031258, Aco031261, Aco031267, Aco031277, Aco031278, Aco031279, Aco031291, Aco031302, Aco031303, Aco031307, Aco031310, Aco031315, Aco031316, Aco031323, Aco031327,
Aco031329, Aco031346, Aco031349, Aco031378, Aco031380, Aco031383, Aco031384, Aco031389, Aco031413, Aco031414, Aco031427, Aco031428, Aco031436, Aco031445, Aco031450, Aco031460, Aco031488, Aco031490, Aco031495, Aco031519, Aco031521, Aco031528, Aco031530, Aco031535, Aco031545,
Aco031559, Aco031564, Aco031565, Aco031576, Aco031583, Aco031594, Aco031598, Aco031608, Aco031627, Aco031635, Aco031645, Aco031655, Aco031657, Aco031666, Aco031680, Aco031681, Aco031682, Aco031686, Aco031708, Aco031713, Aco031719, Aco031723, Aco031726, Aco031727, Aco031730,
Aco031732, Aco031736, Aco031737, Aco031745, Aco031750, Aco031753, Aco031759, Aco031761, Aco031762, Aco031765, Aco031766, Aco031769, Aco031777, Aco031780, Aco031788, Aco031807, Aco031808, Aco031809, Aco031812, Aco031813, Aco031815, Aco031820, Aco031822, Aco031823, Aco031825,
Aco031835, Aco031839, Aco031841, Aco031843, Aco031845, Aco031846, Aco031848, Aco031852, Aco031853, Aco031856, Aco031857, Aco031862, Aco031864, Aco031867, Aco031868, Aco031871, Aco031876, Aco031880, Aco031882, Aco031883, Aco031888, Aco031889, Aco031892

Regulon: Aco016902 targets
